Organism: Cognatiyoonia sediminum. Proteins placed by automatic annotation (unreviewed entries).

Sub-pathway: L-cysteine from L-serine
Step 1 of 2: serine O-acetyltransferase (EC 2.3.1.30). Genes: SAMN05444003_0896 (A0A1M5MLQ8)
  L-serine + acetyl-CoA = O-acetyl-L-serine + CoA [RHEA:24560]

Pathway: L-cysteine biosynthesis (amino-acid biosynthesis) in Cognatiyoonia sediminum.
